Trehalose degradation in Candidatus Pantoea varia

Class: Glycan degradation. Proteins placed by automatic annotation (unreviewed entries).

Sub-pathway: D-glucose from alpha,alpha-trehalose
Step 1 of 1: alpha,alpha-trehalase (EC 3.2.1.28). Genes: treF (SAMN05428971_3532, A0A1I5G3I1)
  alpha,alpha-trehalose + H2O = alpha-D-glucose + beta-D-glucose [RHEA:32675]
